Organism: Megamonas funiformis YIT 11815
Category: Metabolic
Propagated by homology from PW000815

## Reactions among these elements
1. 2-Aminoacrylic acid => 2-iminopropanoate
2. 2-iminopropanoate + Water + Hydrogen Ion => Ammonium + Pyruvic acid
3. NAD + Coenzyme A + Pyruvic acid => Acetyl-CoA + Carbon dioxide + NADH

## Proteins
Uncharacterized protein

## Genes in the diagram
HMPREF9454_01383

## Compounds and other labels in the diagram
(1S,2R)-1-C-(indol-3-yl)glycerol 3-phosphate; 1-(o-carboxyphenylamino)-1'-deoxyribulose 5'-phosphate; 2-Aminoacrylic acid; 2-Aminobenzoic acid; 2-iminopropanoate; Acetyl-CoA; Ammonium; Carbon dioxide; Chorismate; Coenzyme A; D-Glutamine; D-Glyceraldehyde 3-phosphate; Hydrogen Ion; Indole; L-Glutamic acid; L-Glutamine; L-Serine; L-Tryptophan;  N-(5-phosphoribosyl)-anthranilate; NAD; NADH; Phosphoribosyl pyrophosphate; Pyrophosphate; Pyruvic acid; Water

## Summary
The biosynthesis of L-tryptophan begins with L-glutamine interacting with a chorismate through a anthranilate synthase which results in a L-glutamic acid, a pyruvic acid, a hydrogen ion and a 2-aminobenzoic acid. The aminobenzoic acid interacts with a phosphoribosyl pyrophosphate through an anthranilate synthase component II resulting in a pyrophosphate and a N-(5-phosphoribosyl)-anthranilate. The latter compound is then metabolized by an indole-3-glycerol phosphate synthase / phosphoribosylanthranilate isomerase resulting in a 1-(o-carboxyphenylamino)-1-deoxyribulose 5'-phosphate. This compound then interacts with a hydrogen ion through a indole-3-glycerol phosphate synthase / phosphoribosylanthranilate isomerase resulting in the release of carbon dioxide, a water molecule and a (1S,2R)-1-C-(indol-3-yl)glycerol 3-phosphate. The latter compound then interacts with a D-glyceraldehyde 3-phosphate and an Indole. The indole interacts with an L-serine through a tryptophan synthase, β subunit dimer resulting in a water molecule and an L-tryptophan. The metabolism of L-tryptophan starts with L-tryptophan being dehydrogenated by a tryptophanase / L-cysteine desulfhydrase resulting in the release of a hydrogen ion, an Indole and a 2-aminoacrylic acid. The latter compound is isomerized into a 2-iminopropanoate. This compound then interacts with a water molecule and a hydrogen ion spontaneously resulting in the release of an Ammonium and a pyruvic acid. The pyruvic acid then interacts with a coenzyme A through a NAD driven pyruvate dehydrogenase complex resulting in the release of a NADH, a carbon dioxide and an Acetyl-CoA

Pathway: Tryptophan Metabolism (PW685097)